Cellular respiration > oxidative phosphorylation > ATP synthase complex > membrane MF0 subcomplex > subunit b
Davidia involucrata, MapMan bin assignment (PLAZA 5.0)

Identifier: 2.4.6.1.2
Parent bin: Cellular respiration > oxidative phosphorylation > ATP synthase complex > membrane MF0 subcomplex

Genes assigned to this bin (1):
- Dinv06666
